EMBL GEMs Campylobacter corcagiensis CIT 045: Membrane Lipid Metabolism
Organism: Campylobacter corcagiensis CIT 045
12 reactions and 10 genes.
The model file names no subsystems; reactions are grouped by the subsystem or pathway that their identifiers have in BiGG, VMH, KEGG or MetaCyc, so a group may be only a fragment of its pathway.

1. Acetyl-CoA carboxylase (ACCOAC), EC 6.4.1.2
   Acetyl-CoA + ATP + Bicarbonate -> ADP + H+ + Malonyl-CoA + Phosphate  (cytosol)
   Genes: WP_025801900.1 and WP_025801902.1 and WP_025802649.1 and WP_025802885.1

2. Malonyl-CoA-ACP transacylase (MCOATA), EC 2.3.1.86
   Acyl carrier protein + Malonyl-CoA <-> Coenzyme A + Malonyl-[acyl-carrier protein]  (cytosol)
   Genes: WP_025802881.1

3. Fatty acid biosynthesis (n-C14:0) (C140SN)
   Acetoacetyl-ACP + 17 H+ + 5 Malonyl-[acyl-carrier protein] + 12 Nicotinamide adenine dinucleotide phosphate - reduced -> 5 Acyl carrier protein + 5 CO2 + 6 H2O + Myristoyl-ACP (n-C14:0ACP) + 12 Nicotinamide adenine dinucleotide phosphate  (cytosol)
   Genes: WP_025802470.1 and WP_025802645.1 and WP_025802648.1 and WP_025802715.1

4. Acetyl-CoA ACP transacylase (ACOATA), EC 2.3.1.86
   Acyl carrier protein + Acetyl-CoA <-> Acetyl-ACP + Coenzyme A  (cytosol)
   Genes: WP_025802573.1

5. Beta-ketoacyl-ACP synthase (KAS14), EC 2.3.1.86
   Acetyl-ACP + H+ + Malonyl-[acyl-carrier protein] -> Acyl carrier protein + Acetoacetyl-ACP + CO2  (cytosol)
   Genes: WP_025802573.1 or WP_025802648.1

6. Fatty acid biosynthesis (n-C16:0) (C160SN)
   Acetoacetyl-ACP + 20 H+ + 6 Malonyl-[acyl-carrier protein] + 14 Nicotinamide adenine dinucleotide phosphate - reduced -> 6 Acyl carrier protein + 6 CO2 + 7 H2O + 14 Nicotinamide adenine dinucleotide phosphate + Palmitoyl-ACP (n-C16:0ACP)  (cytosol)
   Genes: WP_025802470.1 and WP_025802645.1 and WP_025802648.1 and WP_025802715.1

7. Phosphatidic acid synthase (Ecoli) (PASYN_EC)
   Glycerol 3-phosphate + 0.14 Cis-hexadec-9-enoyl-[acyl-carrier protein] (n-C16:1) + 0.04 Myristoyl-ACP (n-C14:0ACP) + Cis-octadec-11-enoyl-[acyl-carrier protein] (n-C18:1) + 0.72 Palmitoyl-ACP (n-C16:0ACP) + 0.1 Cis-tetradec-7-enoyl-[acyl-carrier protein] (n-C14:1) -> 2 Acyl carrier protein + 0.02 Phosphatidate (E.coli)  (cytosol)

8. Fatty acid biosynthesis (n-C18:1) (C181SN)
   Acetoacetyl-ACP + 22 H+ + 7 Malonyl-[acyl-carrier protein] + 15 Nicotinamide adenine dinucleotide phosphate - reduced -> 7 Acyl carrier protein + 7 CO2 + 8 H2O + 15 Nicotinamide adenine dinucleotide phosphate + Cis-octadec-11-enoyl-[acyl-carrier protein] (n-C18:1)  (cytosol)
   Genes: WP_025802470.1 and WP_025802645.1 and WP_025802648.1 and WP_025802715.1

9. Beta-ketoacyl-ACP synthase (2) (KAS15), EC 2.3.1.180
   Acetyl-CoA + H+ + Malonyl-[acyl-carrier protein] -> Acetoacetyl-ACP + CO2 + Coenzyme A  (cytosol)
   Genes: WP_025802573.1

10. Malonyl-ACP decarboxylase (MACPD), EC 4.1.1.87
   H+ + Malonyl-[acyl-carrier protein] -> Acetyl-ACP + CO2  (cytosol)
   Genes: WP_025802573.1

11. Acyl-CoA dehydrogenase (tetradecanoyl-CoA) (ACOAD6f), EC 1.3.99.3
   Flavin adenine dinucleotide oxidized + Tetradecanoyl-CoA (n-C14:0CoA) <-> Flavin adenine dinucleotide reduced + Trans-Tetradec-2-enoyl-CoA  (cytosol)

12. 3-cis-2-trans-enoyl-CoA isomerase (CTECOAI6), EC 5.3.3.8
   Tetradecenoyl-CoA (n-C14:1CoA) <-> Trans-Tetradec-2-enoyl-CoA  (cytosol)